EMBL GEMs Aquamicrobium aerolatum DSM 21857: Glycine, serine, alanine, and threonine metabolism
Organism: Aquamicrobium aerolatum DSM 21857
4 reactions and 4 genes.
The model file names no subsystems; reactions are grouped by the subsystem or pathway that their identifiers have in BiGG, VMH, KEGG or MetaCyc, so a group may be only a fragment of its pathway.

1. Glycine C acetyltransferase  irreversible (GLYATi), EC 2.3.1.37
   L-2-Amino-3-oxobutanoate + CoA -> Acetyl-CoA + Glycine  (cytosol)
   Genes: WP_091520638.1

2. HSDx, EC 1.1.1.3
   L-Homoserine + NAD+ <-> L-Aspartate 4-semialdehyde + H+ + NADH  (cytosol)
   Genes: WP_091520214.1

3. L-allo-Threonine Aldolase (THRA2i), EC 4.1.2.5
   L-Allo-threonine -> Acetaldehyde + Glycine  (cytosol)
   Genes: WP_091521788.1

4. Threonine aldolase (THRAi), EC 4.1.2.5
   L-Threonine -> Acetaldehyde + Glycine  (cytosol)
   Genes: WP_091521365.1 or WP_091521788.1